A KEGG organism pathway
Organism: Poecilia latipinna (sailfin molly) (Eukaryotes > Animals > Fishes > other Teleostei)
The steps and any description are KEGG's general ones. This genome's genes are matched to them by orthology.

## Reaction sequence 1 (genes listed for only part of it)
1. L-Aspartate => Iminoaspartate. L-Aspartate + NAD+ <=> Iminoaspartate + NADH + H+ (R07410, EC 1.4.1.21). Catalysed by aspartate dehydrogenase: aspdh (106951623). Alternatively: L-Aspartate + NADP+ <=> Iminoaspartate + NADPH + H+ (R07407, EC 1.4.1.21). Catalysed by aspartate dehydrogenase: aspdh.
2. Iminoaspartate => Quinolinate. Reaction R04292. No gene is listed for this step.
3. Quinolinate => Nicotinate D-ribonucleotide. Nicotinate D-ribonucleotide + Diphosphate + CO2 <=> Quinolinate + 5-Phospho-alpha-D-ribose 1-diphosphate (R03348, EC 2.4.2.19). Catalysed by nicotinate-nucleotide pyrophosphorylase (carboxylating): qprt (106952167).
4. Nicotinate D-ribonucleotide <=> Deamino-NAD+. ATP + Nicotinate D-ribonucleotide <=> Diphosphate + Deamino-NAD+ (R03005, EC 2.7.7.1, 2.7.7.18). Catalysed by nicotinamide mononucleotide adenylyltransferase: nmnat2 (106941739), nmnat1 (106963822), nmnat3 (106946943).
5. Deamino-NAD+ => NAD+. ATP + Deamino-NAD+ + L-Glutamine + H2O <=> AMP + Diphosphate + NAD+ + L-Glutamate (R00257, EC 6.3.5.1). Catalysed by NAD+ synthase (glutamine-hydrolysing): nadsyn1 (106940968).

## Further reactions
- Nicotinate D-ribonucleotide <=> Nicotinate. Nicotinate D-ribonucleotide + Diphosphate + ADP + Orthophosphate <=> Nicotinate + 5-Phospho-alpha-D-ribose 1-diphosphate + ATP + H2O + H+ (R01724, EC 6.3.4.21). Catalysed by nicotinate phosphoribosyltransferase: naprt (106937585).
- Nicotinate D-ribonucleotide => Nicotinate D-ribonucleoside. Nicotinate D-ribonucleotide + H2O <=> Nicotinate D-ribonucleoside + Orthophosphate (R03346, EC 3.1.3.5). Catalysed by 5'-nucleotidase: nt5c2a (106934849), 106962956, nt5m (106957226), nt5c1aa (106945650), nt5c2b (106945659), nt5c2l1 (106958394), 106952280, 106939048; 5'-nucleotidase: nt5e (106961014).
- Nicotinate D-ribonucleoside <=> Nicotinate. Nicotinate D-ribonucleoside + Orthophosphate <=> Nicotinate + alpha-D-Ribose 1-phosphate + H+ (R02295, EC 2.4.2.1). Catalysed by purine-nucleoside phosphorylase: pnp5a (106935685), pnp6 (106937206), pnp4a (106946049), 106940007, 106940223, 106961183.
- Nicotinate D-ribonucleoside => Nicotinate D-ribonucleotide. Nicotinate D-ribonucleotide + ADP <=> Nicotinate D-ribonucleoside + ATP (R03347, EC 2.7.1.173). Catalysed by nicotinamide/nicotinate riboside kinase: mibp2 (106934388), 106936336, 106944948, mibp (106938523).
- Deamino-NAD+ => Nicotinate D-ribonucleotide. Deamino-NAD+ + H2O <=> AMP + Nicotinate D-ribonucleotide (R03004, EC 3.6.1.22, 3.6.1.9). Catalysed by ectonucleotide pyrophosphatase/phosphodiesterase family member 1/3: enpp1 (106955312), 106962562, 106960148; NAD+ diphosphatase: nudt12 (106962443), nudt13 (106939551).
- NAD+ => Nicotinamide. NAD+ + H2O <=> Nicotinamide + ADP-ribose (R00102, EC 3.2.2.6). Catalysed by ADP-ribosyl cyclase 1: 106951163, 106951164, 106951165; NAD(+) hydrolase SARM1: sarm1 (106948061).
- 1-Methylnicotinamide => N1-Methyl-4-pyridone-5-carboxamide. 1-Methylnicotinamide + Oxygen + H2O <=> N1-Methyl-4-pyridone-5-carboxamide + Hydrogen peroxide + H+ (R04085, EC 1.2.3.1). Catalysed by aldehyde oxidase: aox6 (106951183).
- 1-Methylnicotinamide => N1-Methyl-2-pyridone-5-carboxamide. 1-Methylnicotinamide + Oxygen + H2O <=> N1-Methyl-2-pyridone-5-carboxamide + Hydrogen peroxide + H+ (R08408, EC 1.2.3.1). Catalysed by aldehyde oxidase: aox6.
- NAD+ => Nicotinamide D-ribonucleotide. NAD+ + H2O <=> AMP + Nicotinamide D-ribonucleotide (R00103, EC 3.6.1.22, 3.6.1.9). Catalysed by ectonucleotide pyrophosphatase/phosphodiesterase family member 1/3: enpp1, 106962562, 106960148; NAD+ diphosphatase: nudt12, nudt13.
- Nicotinamide D-ribonucleotide <=> NAD+. ATP + Nicotinamide D-ribonucleotide <=> Diphosphate + NAD+ (R00137, EC 2.7.7.1, 2.7.7.18). Catalysed by nicotinamide mononucleotide adenylyltransferase: nmnat2, nmnat1, nmnat3.
- NAD+ => NADP+. ATP + NAD+ <=> ADP + NADP+ (R00104, EC 2.7.1.23). Catalysed by NAD+ kinase: nadk2 (106956183), nadka (106952641), nadkb (106947163).
- NADP+ => Nicotinamide. NADP+ + Nicotinate <=> Nicotinamide + Nicotinic acid adenine dinucleotide phosphate (R00119, EC 2.4.99.20). Catalysed by ADP-ribosyl cyclase 1: 106951163, 106951164, 106951165.
- NAD+ => Nicotinamide. NAD+ + Histone N6-acetyl-L-lysine + H2O <=> Nicotinamide + Histone-L-lysine + O-Acetyl-ADP-ribose + H+ (R10633, EC 2.3.1.286). Catalysed by NAD-dependent protein deacetylase sirtuin 1: sirt1 (106951797); NAD-dependent protein deacetylase sirtuin 2: sirt2 (106935462); NAD-dependent protein deacetylase sirtuin 3: sirt3 (106949361), 106950932; NAD-dependent protein deacetylase/lipoamidase sirtuin 4: sirt4 (106953568); NAD-dependent protein deacetylase sirtuin 5: sirt5 (106939256), 106948620; NAD-dependent protein deacetylase sirtuin 6: sirt6 (106951436); NAD-dependent protein deacetylase sirtuin 7: sirt7 (106951276).
- NAD+ => Nicotinamide. NAD+ + Protein N6-acetyl-L-lysine + H2O <=> Nicotinamide + Protein lysine + O-Acetyl-ADP-ribose + H+ (R10634, EC 2.3.1.286). Catalysed by NAD-dependent protein deacetylase sirtuin 1: sirt1; NAD-dependent protein deacetylase sirtuin 2: sirt2; NAD-dependent protein deacetylase sirtuin 3: sirt3, 106950932; NAD-dependent protein deacetylase/lipoamidase sirtuin 4: sirt4; NAD-dependent protein deacetylase sirtuin 5: sirt5, 106948620; NAD-dependent protein deacetylase sirtuin 6: sirt6; NAD-dependent protein deacetylase sirtuin 7: sirt7.
- NAD+ <=> NADP+. NADPH + NAD+ + H+ <=> NADP+ + NADH + H+ (R13176, EC 7.1.1.1). Catalysed by proton-translocating NAD(P)+ transhydrogenase: 106934392, 106935447, nnt (106946434).
- Nicotinamide D-ribonucleotide <=> Nicotinamide. Nicotinamide D-ribonucleotide + Diphosphate <=> Nicotinamide + 5-Phospho-alpha-D-ribose 1-diphosphate (R01271, EC 2.4.2.12). Catalysed by nicotinamide phosphoribosyltransferase: nampt2 (106946294), nampt1 (106959170).
- Nicotinamide D-ribonucleotide => Nicotinamide-beta-riboside. Nicotinamide D-ribonucleotide + H2O <=> Nicotinamide-beta-riboside + Orthophosphate (R02323, EC 3.1.3.5). Catalysed by 5'-nucleotidase: nt5c2a, 106962956, nt5m, nt5c1aa, nt5c2b, nt5c2l1, 106952280, 106939048; 5'-nucleotidase: nt5e.
- Nicotinamide-beta-riboside <=> Nicotinamide. Nicotinamide-beta-riboside + Orthophosphate <=> Nicotinamide + alpha-D-Ribose 1-phosphate (R02294, EC 2.4.2.1). Catalysed by purine-nucleoside phosphorylase: pnp5a, pnp6, pnp4a, 106940007, 106940223, 106961183.
- Nicotinamide-beta-riboside => Nicotinamide D-ribonucleotide. ATP + Nicotinamide-beta-riboside <=> ADP + Nicotinamide D-ribonucleotide (R02324, EC 2.7.1.22). Catalysed by nicotinamide/nicotinate riboside kinase: mibp2, 106936336, 106944948, mibp.

## Compounds on the reference map, across all species
NAD+; NADP+; Pyruvate; Succinate; L-Aspartate; Glycerone phosphate; Fumarate; Nicotinamide; Propanoate; Succinate semialdehyde; Nicotinate; 4-Aminobutanoate; Nicotinamide D-ribonucleotide; Nicotine; Deamino-NAD+; 2,3-Dimethylmaleate; 6-Hydroxynicotinate; (S)-6-Hydroxynicotine; 2,5-Dihydroxypyridine; Nicotinate D-ribonucleotide; 6-Hydroxypseudooxynicotine; Maleic acid; Maleamate; Methylitaconate; 1-Methylnicotinamide; 2-Methyleneglutarate; (R)-6-Hydroxynicotine; 2,6-Dihydroxypyridine; Nicotinamide-beta-riboside; 2,3,6-Trihydroxypyridine; (2R,3S)-2,3-Dimethylmalate; Quinolinate; 6-Oxo-1,4,5,6-tetrahydronicotinate; Nicotinurate; Iminoaspartate; Nicotinate D-ribonucleoside; N1-Methyl-2-pyridone-5-carboxamide; N1-Methyl-4-pyridone-5-carboxamide; 1-Methylpyrrolinium; 2,6-Dihydroxynicotinate; 2,6-Dihydroxypseudooxynicotine; 4-Methylaminobutyrate; 2,6-Dihydroxy-N-methylmyosmine; Blue pigment; 2-Formylglutarate; (R)-Nicotine; (S)-2-(Hydroxymethyl)glutarate; N-Formylmaleamic acid; 4-Oxo-1-(3-pyridyl)-1-butanone; 3-Succinoylpyridine; 6-Hydroxy-3-succinoylpyridine; Pseudooxynicotine; 3,3'-Bipyridine-2,2',5,5',6,6'-hexol; 5-(N-Methyl-4,5-dihydro-1H-pyrrol-2-yl)pyridin-2-ol; N-Methylmyosmine

This pathway is Nicotinate and nicotinamide metabolism - Poecilia latipinna (sailfin molly).
KEGG pathway plai00760
Class: Metabolism > Metabolism of cofactors and vitamins

## Modules complete in this genome
- NAD biosynthesis, tryptophan => quinolinate => NAD (M00912)

## Related pathways
- Citrate cycle (TCA cycle); Alanine, aspartate and glutamate metabolism; Tryptophan metabolism; Pyruvate metabolism
